Protein glycosylation in Gossypium darwinii

Class: Protein modification. Proteins placed by automatic annotation (unreviewed entries).

Member: alpha-1,3-mannosyl-glycoprotein 2-beta-N-acetylglucosaminyltransferase (EC 2.4.1.101). Genes: ES288_D12G015600v1 (A0A5D2A3G1), ES288_A12G013900v1 (A0A5D2E4Y1)
  N(4)-(alpha-D-Man-(1->3)-[alpha-D-Man-(1->3)-[alpha-D-Man-(1->6)]-alpha-D-Man-(1->6)]-beta-D-Man-(1->4)-beta-D-GlcNAc-(1->4)-beta-D-GlcNAc)-L-asparaginyl-[protein] (N-glucan mannose isomer 5A1,2) + UDP-N-acetyl-alpha-D-glucosamine = N(4)-{beta-D-GlcNAc-(1->2)-alpha-D-Man-(1->3)-[alpha-D-Man-(1->3)-[alpha-D-Man-(1->6)]-alpha-D-Man-(1->6)]-beta-D-Man-(1->4)-beta-D-GlcNAc-(1->4)-beta-D-GlcNAc}-L-asparaginyl-[protein] + UDP + H(+) [RHEA:11456]
Member: alpha-1,6-mannosyl-glycoprotein 2-beta-N-acetylglucosaminyltransferase (EC 2.4.1.143). Genes: ES288_D11G171800v1 (A0A5D2ANJ1), ES288_D07G234700v1 (A0A5D2C3U1), ES288_A11G169700v1 (A0A5D2ELU1), ES288_A07G225700v1 (A0A5D2FYG3)
  an N(4)-{beta-D-GlcNAc-(1->2)-alpha-D-Man-(1->3)-[alpha-D-Man-(1->6)]-beta-D-Man-(1->4)-beta-D-GlcNAc-(1->4)-beta-D-GlcNAc}-L-asparaginyl-[protein] + UDP-N-acetyl-alpha-D-glucosamine = N(4)-{beta-D-GlcNAc-(1->2)-alpha-D-Man-(1->3)-[beta-D-GlcNAc-(1->2)-alpha-D-Man-(1->6)]-beta-D-Man-(1->4)-beta-D-GlcNAc-(1->4)-beta-D-GlcNAc}-L-asparaginyl-[protein] + UDP + H(+) [RHEA:12941]
Member: UDP-N-acetylglucosamine--dolichyl-phosphate N-acetylglucosaminephosphotransferase (EC 2.7.8.15). Genes: ES288_D09G145400v1 (A0A5D2BC77), ES288_A09G149000v1 (A0A5D2F909)
  a di-trans,poly-cis-dolichyl phosphate + UDP-N-acetyl-alpha-D-glucosamine = an N-acetyl-alpha-D-glucosaminyl-diphospho-di-trans,poly-cis-dolichol + UMP [RHEA:13289]
Member: dolichyl-phosphate beta-D-mannosyltransferase (EC 2.4.1.83). Genes: ES288_D02G122000v1 (A0A5D2DBM0), ES288_D01G121700v1 (A0A5D2DP46), ES288_A02G107000v1 (A0A5D2HEL6), ES288_A01G116600v1 (A0A5D2HK89)
  a di-trans,poly-cis-dolichyl phosphate + GDP-alpha-D-mannose = a di-trans,poly-cis-dolichyl beta-D-mannosyl phosphate + GDP [RHEA:21184]
Member: dolichyl-diphosphooligosaccharide--protein glycotransferase (EC 2.4.99.18). Genes: ES288_D13G004700v1 (A0A5D1ZVD5), ES288_D13G243700v1 (A0A5D2A3W1), ES288_D10G237400v1 (A0A5D2B3L7), ES288_D06G081600v1 (A0A5D2C7J4), ES288_A13G002100v1 (A0A5D2DV62), ES288_A13G230600v1 (A0A5D2E308), ES288_A10G228300v1 (A0A5D2F1J3), ES288_A06G082000v1 (A0A5D2G3M7)
  a di-trans,poly-cis-dolichyl diphosphooligosaccharide + L-asparaginyl-[protein] = N(4)-(oligosaccharide-(1->4)-N-acetyl-beta-D-glucosaminyl-(1->4)-N-acetyl-beta-D-glucosaminyl)-L-asparaginyl-[protein] + a di-trans,poly-cis-dolichyl diphosphate + H(+) [RHEA:22980]
Member: GDP-Man:Man2GlcNAc2-PP-dolichol alpha-1,6-mannosyltransferase (EC 2.4.1.257); GDP-Man:Man1GlcNAc2-PP-dolichol alpha-1,3-mannosyltransferase (EC 2.4.1.132). Genes: ES288_D01G059200v1 (A0A5D2DM08), ES288_A01G057400v1 (A0A5D2HIE3)
  an alpha-D-Man-(1->3)-beta-D-Man-(1->4)-beta-D-GlcNAc-(1->4)-alpha-D-GlcNAc-diphospho-di-trans,poly-cis-dolichol + GDP-alpha-D-mannose = an alpha-D-Man-(1->3)-[alpha-D-Man-(1->6)]-beta-D-Man-(1->4)-beta-D-GlcNAc-(1->4)-alpha-D-GlcNAc-diphospho-di-trans,poly-cis-dolichol + GDP + H(+) [RHEA:29519]
  a beta-D-Man-(1->4)-beta-D-GlcNAc-(1->4)-alpha-D-GlcNAc-diphospho-di-trans,poly-cis-dolichol + GDP-alpha-D-mannose = an alpha-D-Man-(1->3)-beta-D-Man-(1->4)-beta-D-GlcNAc-(1->4)-alpha-D-GlcNAc-diphospho-di-trans,poly-cis-dolichol + GDP + H(+) [RHEA:29515]
Member: GDP-Man:Man3GlcNAc2-PP-dolichol alpha-1,2-mannosyltransferase (EC 2.4.1.131). Genes: ES288_D13G018700v1 (A0A5D1ZW51), ES288_A13G014600v1 (A0A5D2DV36)
  an alpha-D-Man-(1->3)-[alpha-D-Man-(1->6)]-beta-D-Man-(1->4)-beta-D-GlcNAc-(1->4)-alpha-D-GlcNAc-diphospho-di-trans,poly-cis-dolichol + 2 GDP-alpha-D-mannose = an alpha-D-Man-(1->2)-alpha-D-Man-(1->2)-alpha-D-Man-(1->3)-[alpha-D-Man-(1->6)]-beta-D-Man-(1->4)-beta-D-GlcNAc-(1->4)-alpha-D-GlcNAc-diphospho-di-trans,poly-cis-dolichol + 2 GDP + 2 H(+) [RHEA:29523]
Member: ditrans,polycis-polyprenyl diphosphate synthase [(2E,6E)-farnesyl diphosphate specific] (EC 2.5.1.87). Genes: ES288_D13G055000v1 (A0A5D1ZUR9), ES288_D12G020200v1 (A0A5D2A3N4), ES288_A13G051400v1 (A0A5D2DWE5), ES288_A12G018000v1 (A0A5D2E4N7)
  n isopentenyl diphosphate + (2E,6E)-farnesyl diphosphate = a di-trans,poly-cis-polyprenyl diphosphate + n diphosphate [RHEA:53008]
Other members. Genes: ES288_D13G054700v1 (A0A5D1ZVE6), ES288_D13G105800v1 (A0A5D1ZWP8), ES288_D13G045500v1 (A0A5D1ZWS2), ES288_D13G113100v1 (A0A5D1ZY48), ES288_D13G151600v1 (A0A5D1ZY79), ES288_D13G113000v1 (A0A5D1ZZM5), ES288_D13G208600v1 (A0A5D2A079), ES288_D13G188200v1 (A0A5D2A0S5), ES288_D12G026800v1 (A0A5D2A3V4), ES288_D12G196700v1 (A0A5D2A9X7), ES288_D12G283200v1 (A0A5D2AD58), ES288_D11G042300v1 (A0A5D2AHG1), ES288_D11G014600v1 (A0A5D2AJC6), ES288_D11G149900v1 (A0A5D2ALB2), ES288_D11G151900v1 (A0A5D2AMR8), ES288_D11G289000v1 (A0A5D2AUE2), ES288_D10G013400v1 (A0A5D2AVG8), ES288_D10G050000v1 (A0A5D2AWB9), ES288_D11G396700v1 (A0A5D2AXY5), ES288_D10G158400v1 (A0A5D2B0B5), ES288_D10G259000v1 (A0A5D2B284), ES288_D09G018500v1 (A0A5D2B4P2), ES288_D10G258900v1 (A0A5D2B5U0), ES288_D10G310800v1 (A0A5D2B7G8), ES288_D09G221000v1 (A0A5D2BBT2), ES288_D09G225200v1 (A0A5D2BBY7), ES288_D09G247300v1 (A0A5D2BCR5), ES288_D09G116500v1 (A0A5D2BCU3), ES288_D09G196200v1 (A0A5D2BDC9), ES288_D08G106600v1 (A0A5D2BL54), ES288_A08G181200v1 (A0A5D2BLH5), ES288_D08G315600v1 (A0A5D2BQ94), ES288_D08G289000v1 (A0A5D2BRU8), ES288_D07G082600v1 (A0A5D2BTQ0), ES288_D07G181000v1 (A0A5D2BX35), ES288_D07G243800v1 (A0A5D2BYZ7), ES288_D06G051600v1 (A0A5D2C281), ES288_D06G139600v1 (A0A5D2C5H1), ES288_D06G109000v1 (A0A5D2C907), ES288_D06G124600v1 (A0A5D2C9G2), ES288_D05G189400v1 (A0A5D2CH90), ES288_D05G255700v1 (A0A5D2CNP9), ES288_D05G398400v1 (A0A5D2CPH3), ES288_D05G330300v1 (A0A5D2CPJ3), ES288_D05G445600v1 (A0A5D2CQX4), ES288_D04G193600v1 (A0A5D2D0H7), ES288_D04G186400v1 (A0A5D2D0R2), ES288_D04G199400v1 (A0A5D2D0R4), ES288_D04G167600v1 (A0A5D2D1S6), ES288_D04G233400v1 (A0A5D2D1V4), ES288_D03G086500v1 (A0A5D2D3Y0), ES288_D03G011200v1 (A0A5D2D4H5), ES288_D03G069100v1 (A0A5D2D6F9), ES288_D03G118000v1 (A0A5D2D7J2), ES288_A03G003900v1 (A0A5D2D7X4), ES288_D03G184700v1 (A0A5D2D8C9), ES288_D02G076000v1 (A0A5D2DC07), ES288_D02G123200v1 (A0A5D2DDQ1), ES288_D02G163700v1 (A0A5D2DGV6), ES288_D02G209000v1 (A0A5D2DI35), ES288_D01G007800v1 (A0A5D2DL08), ES288_D01G062500v1 (A0A5D2DM37), ES288_D01G092500v1 (A0A5D2DN43), ES288_D01G117400v1 (A0A5D2DNZ5), ES288_D01G248400v1 (A0A5D2DTH8), ES288_A13G042300v1 (A0A5D2DW90), ES288_A13G051200v1 (A0A5D2DWC0), ES288_A13G101700v1 (A0A5D2DY50), ES288_A13G101600v1 (A0A5D2DYB5), ES288_A13G114300v1 (A0A5D2DYJ9), ES288_A13G144100v1 (A0A5D2DZH7), ES288_A13G152800v1 (A0A5D2E045), ES288_A13G148000v1 (A0A5D2E0C2), ES288_A13G176400v1 (A0A5D2E0M6), ES288_A13G197300v1 (A0A5D2E1A9), ES288_A12G024800v1 (A0A5D2E5N5), ES288_A12G027800v1 (A0A5D2E665), ES288_A12G190300v1 (A0A5D2EB17), ES288_A12G235600v1 (A0A5D2EC98), ES288_A12G274100v1 (A0A5D2EDF4), ES288_A11G014600v1 (A0A5D2EGF7), ES288_A11G042800v1 (A0A5D2EI26), ES288_A11G151300v1 (A0A5D2ELH9), ES288_A11G283800v1 (A0A5D2EQ25), ES288_A11G382500v1 (A0A5D2ESZ0), ES288_A10G014200v1 (A0A5D2EU76), ES288_A10G051000v1 (A0A5D2EW70), ES288_A10G156400v1 (A0A5D2EYU6), ES288_A10G122300v1 (A0A5D2EZ37), ES288_A10G249100v1 (A0A5D2F229), ES288_A10G235700v1 (A0A5D2F439), ES288_A09G019100v1 (A0A5D2F6U9), ES288_A09G113800v1 (A0A5D2F7T6), ES288_A09G197000v1 (A0A5D2FAK5), ES288_A09G220500v1 (A0A5D2FBJ3), ES288_A09G247000v1 (A0A5D2FCL1), ES288_A09G225500v1 (A0A5D2FDI3), ES288_A08G099800v1 (A0A5D2FIV0), ES288_A08G274700v1 (A0A5D2FP97), ES288_A08G299400v1 (A0A5D2FQ35), ES288_A07G082600v1 (A0A5D2FU30), ES288_A07G184300v1 (A0A5D2FWY8), ES288_A07G174300v1 (A0A5D2G007), ES288_A07G234800v1 (A0A5D2G0T2), ES288_A06G049500v1 (A0A5D2G3D8), ES288_A06G120400v1 (A0A5D2G4W5), ES288_A06G108100v1 (A0A5D2G5A6), ES288_A06G148600v1 (A0A5D2G637), ES288_A05G182800v1 (A0A5D2GGV0), ES288_A05G246500v1 (A0A5D2GL60), ES288_A05G326200v1 (A0A5D2GLU6), ES288_A04G018800v1 (A0A5D2GT39), ES288_A04G052000v1 (A0A5D2GV88), ES288_A04G133300v1 (A0A5D2GW87), ES288_A04G163200v1 (A0A5D2GXE2), ES288_A04G157600v1 (A0A5D2GY16), ES288_A04G132000v1 (A0A5D2GYU9), ES288_A04G150800v1 (A0A5D2GZK1), ES288_A03G032500v1 (A0A5D2H0G0), ES288_A03G097500v1 (A0A5D2H209), ES288_A03G087000v1 (A0A5D2H393), ES288_A03G133900v1 (A0A5D2H481), ES288_A03G179100v1 (A0A5D2H586), ES288_A02G108400v1 (A0A5D2HCG0), ES288_A02G068100v1 (A0A5D2HCU7), ES288_A02G142500v1 (A0A5D2HFM0), ES288_A02G202500v1 (A0A5D2HFV6), ES288_A01G009300v1 (A0A5D2HGS9), ES288_A02G210700v1 (A0A5D2HID0), ES288_A01G060800v1 (A0A5D2HIF6), ES288_A01G113300v1 (A0A5D2HK46), ES288_A01G089900v1 (A0A5D2HKD7), ES288_A01G234700v1 (A0A5D2HPI2)
